# Chromatin organisation > post-translational histone modification

Organism: Glycine max
Source: MapMan bin assignment (PLAZA 5.0)

Chromatin organisation > post-translational histone modification > histone acetylation (39):
- Glyma.09G222100
- LOC100306238 (uncharacterized LOC100306238)
- LOC100306348 (NuA4-domain containing protein)
- LOC100499798 (uncharacterized LOC100499798)
- LOC100777259 (protein MRG2)
- LOC100778866 (actin-related protein 4)
- LOC100779997 (chromatin modification-related protein EAF1 B)
- LOC100782900 (protein MRG1)
- LOC100785066 (actin-related protein 4)
- LOC100787114 (histone acetyltransferase HAC1)
- LOC100787131 (ruvB-like 2)
- LOC100787706 (PHD finger protein ING1)
- LOC100787916 (inhibitor of growth protein 4-like)
- LOC100790602 (transcription initiation factor TFIID subunit 14b)
- LOC100795390 (actin-related protein 4)
- LOC100795526 (enhancer of polycomb homolog 2)
- LOC100798948 (uncharacterized LOC100798948)
- LOC100799329 (ruvB-like 2)
- LOC100799891 (transcription initiation factor TFIID subunit 14b)
- LOC100800422 (transformation/transcription domain-associated protein)
- LOC100800511 (histone acetyltransferase HAC1)
- LOC100800645 (protein MRG2)
- LOC100808220 (SWR1-complex protein 4)
- LOC100808266 (protein MRG1)
- LOC100809207 (histone acetyltransferase HAC1)
- LOC100809596 (ruvB-like protein 1)
- LOC100811280 (enhancer of polycomb homolog 2)
- LOC100811365 (chromatin modification-related protein EAF1 B)
- LOC100811464 (PHD finger protein ING1)
- LOC100814315 (chromatin modification-related protein EAF1 B)
- LOC100818926 (SWR1-complex protein 4)
- LOC100819116 (histone acetyltransferase of the MYST family 1)
- LOC100819168 (histone acetyltransferase of the MYST family 1)
- LOC100819248 (chromatin modification-related protein EAF1 B)
- LOC100819389 (transformation/transcription domain-associated protein)
- LOC100819549 (actin-related protein 4)
- LOC100819921 (transcription initiation factor TFIID subunit 14b)
- LOC102659805 (ruvB-like protein 1)
- LOC102664049 (histone acetyltransferase HAC12)

Chromatin organisation > post-translational histone modification > histone deacetylation (54):
- LOC100812405 (paired amphipathic helix protein Sin3-like 2)
- Glyma.01G038300
- HDA12 (histone deacetylase)
- HDT2 (histone deacetylase HDT1-like)
- HDA18 (histone deacetylase)
- LOC100775559 (zinc finger CCCH domain-containing protein 13)
- HDA2 (histone deacetylase)
- LOC100779840 (WD40 repeat-containing protein HOS15)
- LOC100810588 (uncharacterized LOC100810588)
- LOC100819424 (zinc finger CCCH domain-containing protein 13)
- LOC100784468 (NAD-dependent protein deacetylase SRT1)
- LOC100787225 (histone deacetylase complex subunit AFR2-like)
- SRT4 (NAD-dependent protein deacetylase SRT1-like)
- Glyma.07G081500
- HDA13 (histone deacetylase)
- HDA6 (histone deacetylase)
- Glyma.17G165702
- HDA15 (histone deacetylase)
- LOC100781798 (paired amphipathic helix protein Sin3-like 3)
- LOC100813398 (paired amphipathic helix protein Sin3-like 4)
- HDA9 (histone deacetylase)
- LOC100811928 (paired amphipathic helix protein Sin3-like 4)
- LOC100806535 (uncharacterized LOC100806535)
- LOC100792094 (uncharacterized LOC100792094)
- LOC100526922 (uncharacterized LOC100526922)
- HDA8 (histone deacetylase)
- LOC106799801 (paired amphipathic helix protein Sin3-like 3)
- HDT4 (histone deacetylase HDT1-like)
- LOC106795485 (nuclear receptor corepressor 1)
- LOC100784572 (histone deacetylase complex subunit SAP18)
- HD2A (histone deacetylase HDT1)
- HDA1 (histone deacetylase)
- LOC100810406 (WD40 repeat-containing protein HOS15)
- LOC100798761 (uncharacterized LOC100798761)
- LOC100792917 (WD40 repeat-containing protein HOS15)
- LOC100807181 (paired amphipathic helix protein Sin3-like 2)
- HDT6 (histone deacetylase HDT1-like)
- LOC100795503 (uncharacterized LOC100795503)
- HDA5 (histone deacetylase)
- SRT2 (NAD-dependent protein deacylase SRT2-like)
- LOC100783690 (WD40 repeat-containing protein HOS15)
- HDT1 (histone deacetylase HDT1-like)
- LOC100809195 (uncharacterized LOC100809195)
- LOC100794963 (WD40 repeat-containing protein HOS15)
- HDA17 (histone deacetylase)
- SRT1 (NAD-dependent protein deacylase SRT2-like)
- LOC100784573 (histone deacetylase complex subunit SAP30-like protein)
- HDA3 (histone deacetylase)
- HDA14 (histone deacetylase)
- HDA16 (histone deacetylase)
- HDA11 (histone deacetylase)
- Glyma.06G178800
- HDA7 (histone deacetylase)
- LOC100806246 (uncharacterized LOC100806246)

Chromatin organisation > post-translational histone modification > histone lysine methylation (178):
LOC100819331, LOC100817138, LOC100814462, LOC100811960, LOC100804657, LOC100816128, LOC100798991, LOC100785817, LOC100784581, LOC100815645, Glyma.08G313466, LOC100797799, LOC100799832, LOC100776590, LOC100800271, LOC100793624, LOC100803651, LOC100794027, LOC100775813, LOC100818581, LOC102669790, LOC100775271, LOC100780698, FLD, LOC100815492,
Glyma.07G090100, LOC100785519, LOC100789512, LOC100808815, LOC100812233, LOC100807441, Glyma.12G171232, LOC100127416, LOC100801775, LOC100796217, LOC100802372, LOC100807825, LOC100818717, LOC100802129, LOC102663284, LOC100795103, LOC100811337, LOC100816390, LOC100815409, LOC100816714, LOC100809901, LOC100791481, Glyma.06G325600, Glyma.03G011400, LOC100798080,
LOC100810972, LOC100786871, LOC100778335, LOC100809262, LOC100779583, LOC100794721, Glyma.20G168900, LOC100801772, Glyma.13G107051, LOC100811475, LOC102663205, LOC100785063, LOC100799234, LOC100816796, LOC100808936, LOC100780157, LOC112997634, LOC100781830, LOC100785989, LOC100808183, LOC100795451, LOC100787369, Glyma.U045502, LOC100810444, LOC100817435,
LOC100808761, LOC100805708, LOC100791762, Glyma.10G128350, LOC100792166, Glyma.09G108450, LOC100792541, LOC100806419, LOC100806034, LOC100810673, LOC100796715, LOC100796495, LOC100791651, LOC100798154, LOC100776205, LOC100306287, LOC100804864, LOC106794317, LOC100803255, LOC100781921, LOC106798111, LOC100775247, LOC102663865, LOC100809650, LOC100789518,
LOC100782241, LOC100816782, LOC100785120, LOC100805605, LOC100819576, LOC100786757, LOC100818911, LOC100819845, LOC100801287, LOC100791869, LOC778165, LOC100808203, LOC100790519, LOC100818094, LOC100808730, LOC100780803, LOC100801270, LOC100814590, LOC100791431, LOC100788602, LOC100789282, Glyma.06G109667, LOC100785502, Glyma.06G325533, Glyma.14G139100,
LOC100793144, LOC100798824, LOC102666378, LOC100779479, LOC100788459, LOC100781999, Glyma.01G064800, LOC106794445, LOC100776704, LOC100808530, LOC102667517, LOC100791821, LOC100805723, LOC100804519, LOC100810437, LOC100813075, LOC100807112, LOC100799861, LOC100803814, LOC100778307, MYB85, LOC100780512, LOC100819479, LOC100775276, LOC100791879,
LOC100797860, LOC100127417, LOC100786748, LOC121175255, LOC100795288, LOC100811828, LOC100796539, LOC100820128, LOC100812049, LOC100797346, LOC100787798, LOC100809840, LOC100779376, LOC100809678, LOC106794176, LOC100811137, LOC100794521, LOC102661178, LOC100819982, MYB55, Glyma.11G257000, LOC100783406, LOC100798611, LOC100795379, LOC100815591,
Glyma.15G277402, LOC100816297, Glyma.19G247400

Chromatin organisation > post-translational histone modification > histone arginine methylation (8):
LOC100780736 LOC100781777 LOC100782461 LOC100791807 LOC100795951 LOC100807771 LOC100809620 LOC100818828

Chromatin organisation > post-translational histone modification > histone phosphorylation (16):
LOC100775451, LOC100775802, LOC100778855, LOC100779382, LOC100783819, LOC100790036, LOC100799630, LOC100800111, LOC100800125, LOC100800869, LOC100801967, LOC100803678, LOC100803733, LOC100807373, LOC100819969, LOC102663674

Chromatin organisation > post-translational histone modification > PRC1 bifunctional histone ubiquitination and methylation reader complex (57):
Glyma.02G177400 Glyma.10G118200 Glyma.17G225200 Glyma.20G210200 LHP1-1 LHP1-2 LOC100170695 LOC100170696 LOC100170698 LOC100170700 LOC100500110 LOC100526926 LOC100776547 LOC100777146 LOC100777543 LOC100778353 LOC100778462 LOC100778833 LOC100779170 LOC100780935 LOC100782114 LOC100782478 LOC100782543 LOC100783999 LOC100784077
LOC100787968 LOC100788091 LOC100789085 LOC100789147 LOC100789848 LOC100793126 LOC100793731 LOC100794662 LOC100799429 LOC100800806 LOC100800993 LOC100801738 LOC100801911 LOC100807252 LOC100807755 LOC100807826 LOC100809300 LOC100810424 LOC100811989 LOC100813480 LOC100815540 LOC100817101 LOC100818807 LOC100819311 LOC100819621
LOC102663277 LOC102666529 LOC102666848 LOC102669309 LOC124174248 PHD4 PHD6

Identifier: 12.3
Parent bin: Chromatin organisation
Child terms with annotated genes: Chromatin organisation > post-translational histone modification > histone acetylation (39); Chromatin organisation > post-translational histone modification > histone deacetylation (54); Chromatin organisation > post-translational histone modification > histone lysine methylation (178); Chromatin organisation > post-translational histone modification > histone arginine methylation (8); Chromatin organisation > post-translational histone modification > histone phosphorylation (16); Chromatin organisation > post-translational histone modification > PRC1 bifunctional histone ubiquitination and methylation reader complex (57)
